Mismatch repair - Neisseria leonii
KEGG pathway nln03430
Organism: Neisseria leonii (Prokaryotes > Bacteria > Betaproteobacteria > Neisseria)
Genes are placed on KEGG's reference pathway by orthology. The organism may not use every step.
Only part of this genome's gene assignments is listed here.
Class: Genetic Information Processing > Replication and repair

DNA mismatch repair (MMR) is a highly conserved biological pathway that plays a key role in maintaining genomic stability. MMR corrects DNA mismatches generated during DNA replication, thereby preventing mutations from becoming permanent in dividing cells. MMR also suppresses homologous recombination and was recently shown to play a role in DNA damage signaling. Defects in MMR are associated with genome-wide instability, predisposition to certain types of cancer including HNPCC, resistance to certain chemotherapeutic agents, and abnormalities in meiosis and sterility in mammalian systems. The Escherichia coli MMR pathway has been extensively studied and is well characterized. In E. coli, the mismatch-activated MutS-MutL-ATP complex licenses MutH to incise the nearest unmethylated GATC sequence. UvrD and an exonuclease generate a gap. This gap is filled by pol III and DNA ligase. The GATC sites are then methylated by Dam. Several human MMR proteins have been identified based on their homology to E. coli MMR proteins. These include human homologs of MutS and MutL. Although E. coli MutS and MutL proteins are homodimers, human MutS and MutL homologs are heterodimers. The role of hemimethylated dGATC sites as a signal for strand discrimination is not conserved from E. coli to human. Human MMR is presumed to be nick-directed in vivo, and is thought to discriminate daughter and template strands using a strand-specific nick.

Genes:
- ligA (ORY85_01425): DNA ligase (NAD+) [K01972; EC 6.5.1.2]
- dnaE (ORY85_07285): DNA polymerase III subunit alpha [K02337; EC 2.7.7.7]
- dnaN (ORY85_06815): DNA polymerase III subunit beta [K02338; EC 2.7.7.7]
- holA (ORY85_01610): DNA polymerase III subunit delta [K02340; EC 2.7.7.7]
- holB (ORY85_09965): DNA polymerase III subunit delta' [K02341; EC 2.7.7.7]
- ORY85_03260: 3'-5' exonuclease [K02342; EC 2.7.7.7]
- ORY85_09440: exonuclease domain-containing protein [K02342; EC 2.7.7.7]
- dnaX (ORY85_03985): DNA polymerase III subunit gamma/tau [K02343; EC 2.7.7.7]
- ssb (ORY85_00870): single-strand DNA-binding protein [K03111]
- mutS (ORY85_07495): DNA mismatch repair protein MutS [K03555]
- mutL (ORY85_05425): DNA mismatch repair protein MutL [K03572]
- ORY85_01590: MutH/Sau3AI family endonuclease [K03573]
- xseA (ORY85_09610): exodeoxyribonuclease VII large subunit [K03601; EC 3.1.11.6]
- ORY85_08450: UvrD-helicase domain-containing protein [K03657; EC 5.6.2.4]
- recJ (ORY85_09180): single-stranded-DNA-specific exonuclease [K07462; EC 3.1.-.-]
